A KEGG organism pathway
Organism: Trichlorobacter lovleyi (Prokaryotes > Bacteria > Thermodesulfobacteriota > Trichlorobacter)
The steps and any description are KEGG's general ones. This genome's genes are matched to them by orthology.

Reactions:
  1D-myo-Inositol 3-phosphate => myo-Inositol. 1D-myo-Inositol 3-phosphate + H2O <=> myo-Inositol + Orthophosphate (R01187, EC 3.1.3.25). Catalysed by myo-inositol-1(or 4)-monophosphatase: Glov_0416.
  Inositol 1-phosphate => myo-Inositol. Inositol 1-phosphate + H2O <=> myo-Inositol + Orthophosphate (R01185, EC 3.1.3.25). Catalysed by myo-inositol-1(or 4)-monophosphatase: Glov_0416.
  Glycerone phosphate => D-Glyceraldehyde 3-phosphate. D-Glyceraldehyde 3-phosphate <=> Glycerone phosphate (R01015, EC 5.3.1.1). Catalysed by triosephosphate isomerase (TIM): Glov_1618.
  myo-Inositol 4-phosphate => myo-Inositol. myo-Inositol 4-phosphate + H2O <=> myo-Inositol + Orthophosphate (R01186, EC 3.1.3.25). Catalysed by myo-inositol-1(or 4)-monophosphatase: Glov_0416.

Name of this pathway: Inositol phosphate metabolism - Trichlorobacter lovleyi
KEGG pathway glo00562
Class: Metabolism > Carbohydrate metabolism
